# Ascorbate and aldarate metabolism - Pendulispora rubella
KEGG pathway prue00053
Organism: Pendulispora rubella (Prokaryotes > Bacteria > Myxococcota > Pendulispora)
Projected from a reference pathway through KEGG orthologs, so not all of it need apply to this organism.
Class: Metabolism > Carbohydrate metabolism

## Reactions
* UDP-glucose => UDP-glucuronate. UDP-glucose + H2O + 2 NAD+ <=> UDP-glucuronate + 2 NADH + 2 H+ (R00286, EC 1.1.1.22). Catalysed by UDPglucose 6-dehydrogenase: LVJ94_14345.
* L-Galactose => L-Galactono-1,4-lactone. L-Galactose + NAD+ <=> L-Galactono-1,4-lactone + NADH + H+ (R07675, EC 1.1.1.122). Catalysed by D-threo-aldose 1-dehydrogenase: LVJ94_16185.
* D-Glucuronolactone <=> D-Glucarate. D-Glucuronolactone + NAD+ + 2 H2O <=> D-Glucarate + NADH + H+ (R02957, EC 1.2.1.3). Catalysed by aldehyde dehydrogenase (NAD+): LVJ94_15640.
* D-Glucarate <=> 5-Dehydro-4-deoxy-D-glucarate. D-Glucarate <=> 5-Dehydro-4-deoxy-D-glucarate + H2O (R02752, EC 4.2.1.40). Catalysed by glucarate dehydratase: gudD (LVJ94_28940).
* 5-Dehydro-4-deoxy-D-glucarate <=> 2,5-Dioxopentanoate. 5-Dehydro-4-deoxy-D-glucarate <=> 2,5-Dioxopentanoate + H2O + CO2 (R02279, EC 4.2.1.41). Catalysed by 5-dehydro-4-deoxyglucarate dehydratase: kdgD (LVJ94_28945).
* 2,5-Dioxopentanoate <=> 2-Oxoglutarate. 2,5-Dioxopentanoate + NADP+ + H2O <=> 2-Oxoglutarate + NADPH + H+ (R00264, EC 1.2.1.3). Catalysed by aldehyde dehydrogenase (NAD+): LVJ94_15640.
* D-Glucarate <=> 2-Dehydro-3-deoxy-D-glucarate. D-Glucarate <=> 2-Dehydro-3-deoxy-D-glucarate + H2O (R08056, EC 4.2.1.40). Catalysed by glucarate dehydratase: gudD.
